# Tetracycline biosynthesis - Dactylosporangium aurantiacum
KEGG pathway daur00253
Organism: Dactylosporangium aurantiacum (Prokaryotes > Bacteria > Actinomycetota > Dactylosporangium)
Projected from a reference pathway through KEGG orthologs, so not all of it need apply to this organism.
Class: Metabolism > Metabolism of terpenoids and polyketides

Tetracycline/oxytetracycline biosynthesis, pretetramide => tetracycline/oxytetracycline (module M00780, partly present):
1) Pretetramid => 6-Methylpretetramide. S-Adenosyl-L-methionine + Pretetramid <=> S-Adenosyl-L-homocysteine + 6-Methylpretetramide (R09189, EC 2.1.1.-). Catalysed by C-methyltransferase: Daura_37880.
2) 6-Methylpretetramide => 4-Hydroxy-6-methylpretetramide. Reaction R05463. No gene is listed for this step.
3) 4-Hydroxy-6-methylpretetramide => 4-Keto-anhydrotetracycline. 4-Hydroxy-6-methylpretetramide + NADPH + Oxygen + H+ <=> 4-Keto-anhydrotetracycline + NADP+ + H2O (R05462, EC 1.14.13.233). Catalysed by 6-methylpretetramide 4-monooxygenase / 4-hydroxy-6-methylpretetramide 12a-monooxygenase: Daura_37895.
* Alternative to steps 2-3: 6-Methylpretetramide => 4-Keto-anhydrotetracycline. 6-Methylpretetramide + 2 NADPH + 2 H+ + 2 Oxygen <=> 4-Keto-anhydrotetracycline + 2 NADP+ + 2 H2O (R09190, EC 1.14.13.232, 1.14.13.233). Catalysed by 6-methylpretetramide 4-monooxygenase / 4-hydroxy-6-methylpretetramide 12a-monooxygenase: Daura_37895.
4) 4-Keto-anhydrotetracycline <=> 4-Amino-anhydrotetracycline (R09197). Catalysed by aminotransferase: dapC (Daura_37945).
5) 4-Amino-anhydrotetracycline => Anhydrotetracycline. 4-Amino-anhydrotetracycline + 2 S-Adenosyl-L-methionine <=> Anhydrotetracycline + 2 S-Adenosyl-L-homocysteine (R09191, EC 2.1.1.335). Catalysed by 4-amino-anhydrotetracycline N4-methyltransferase: Daura_37845.
6) Anhydrotetracycline => 5a,11a-Dehydrotetracycline. Anhydrotetracycline + Oxygen + NADPH + H+ <=> 5a,11a-Dehydrotetracycline + NADP+ + H2O (R04060, EC 1.14.13.38). Catalysed by anhydrotetracycline 6-monooxygenase / 5a,11a-dehydrotetracycline 5-monooxygenase: Daura_37815, Daura_37840.
7) 5a,11a-Dehydrotetracycline => Tetracycline. Tetracycline + Coenzyme F420 <=> 5a,11a-Dehydrotetracycline + Reduced coenzyme F420 (R05459, EC 1.3.98.4). Catalysed by 5a,11a-dehydrotetracycline reductase: Daura_37940.
8) From the product of step 6: 5a,11a-Dehydrotetracycline => 5a,11a-Dehydrooxytetracycline. 5a,11a-Dehydrotetracycline + NADPH + H+ + Oxygen <=> 5a,11a-Dehydrooxytetracycline + NADP+ + H2O (R09198, EC 1.14.13.234). Catalysed by anhydrotetracycline 6-monooxygenase / 5a,11a-dehydrotetracycline 5-monooxygenase: Daura_37815, Daura_37840.
9) 5a,11a-Dehydrooxytetracycline => Oxytetracycline. Oxytetracycline + Coenzyme F420 <=> 5a,11a-Dehydrooxytetracycline + Reduced coenzyme F420 (R09192, EC 1.3.98.4). Catalysed by 5a,11a-dehydrotetracycline reductase: Daura_37940.

Further reactions:
* Tetracycline => Chlortetracycline. Tetracycline + FADH2 + Cl- + Oxygen + H+ <=> Chlortetracycline + FAD + 2 H2O (R11478, EC 1.14.19.49). Catalysed by tetracycline 7-halogenase / FADH2 O2-dependent halogenase: Daura_27000, Daura_37810.
* Malonyl-CoA + Malonamoyl-[acyl-carrier protein] => 18-Carbamoyl-3,5,7,9,11,13,15,17-octaoxooctadecanoyl-[acp]. Malonamoyl-[acyl-carrier protein] + 8 Malonyl-CoA <=> 18-Carbamoyl-3,5,7,9,11,13,15,17-octaoxooctadecanoyl-[acp] + 8 CO2 + 8 CoA (R11516, EC 2.3.1.260). Catalysed by minimal PKS ketosynthase (KS/KS alpha): Daura_28650, Daura_37850; minimal PKS chain-length factor (CLF/KS beta): Daura_28645, Daura_37855; minimal PKS acyl carrier protein: Daura_28640, Daura_37920.
* 18-Carbamoyl-3,5,7,9,11,13,15,17-octaoxooctadecanoyl-[acp] => C-9 Reduced nonaketamide. 18-Carbamoyl-3,5,7,9,11,13,15,17-octaoxooctadecanoyl-[acp] + NADPH + H+ <=> C-9 Reduced nonaketamide + NADP+ (R06642, EC 1.1.1.-). Catalysed by ketoreductase: fabG (Daura_28620).
* Nonaketamide monocyclic intermediate <=> Nonaketamide tricyclic intermediate (R09188). Catalysed by cyclase: Daura_37900.

Other genes on the map:
* Daura_37835: flavin reductase family protein [K21297; EC 1.5.1.36]

Modules complete in this genome:
* Type II polyketide backbone biosynthesis, acyl-CoA + malonyl-CoA => polyketide (M00778)
